# F511_00074 targets

Organism: Dorcoceras hygrometricum
Source: PlantRegMap
Method: promoter scan with the factor's binding motif, no further support

Genes with the motif in their promoter (363):
F511_03570, F511_20697, F511_05201, F511_07766, F511_07010, F511_13328, F511_28041, F511_31645, F511_19632, F511_28693, F511_29060, F511_36556, F511_22632, F511_12408, F511_29560, F511_41725, F511_12237, F511_06617, F511_45659, F511_35775, F511_30927, F511_45788, F511_10269, F511_11682, F511_11809,
F511_43528, F511_33573, F511_15670, F511_13474, F511_30560, F511_33851, F511_31278, F511_03490, F511_21645, F511_34335, F511_10740, F511_04985, F511_11203, F511_22069, F511_19366, F511_07870, F511_27430, F511_42777, F511_00160, F511_44443, F511_14877, F511_23330, F511_37069, F511_12126, F511_04216,
F511_11560, F511_14010, F511_00237, F511_43808, F511_23195, F511_41761, F511_05464, F511_15392, F511_12757, F511_23882, F511_06852, F511_39302, F511_00709, F511_19865, F511_12859, F511_04933, F511_13595, F511_06058, F511_47747, F511_43291, F511_42415, F511_41326, F511_35234, F511_37790, F511_05822,
F511_05482, F511_26189, F511_00054, F511_04459, F511_40474, F511_44501, F511_22633, F511_00977, F511_17766, F511_28491, F511_03411, F511_15328, F511_14525, F511_15623, F511_04729, F511_31844, F511_15668, F511_09169, F511_13286, F511_31444, F511_05047, F511_25074, F511_37665, F511_44580, F511_00179,
F511_24884, F511_16127, F511_17669, F511_16958, F511_26448, F511_45803, F511_21530, F511_05925, F511_11140, F511_20718, F511_03780, F511_04390, F511_03778, F511_35342, F511_03702, F511_18799, F511_40386, F511_36606, F511_42151, F511_28013, F511_41023, F511_06636, F511_00974, F511_33379, F511_05960,
F511_30899, F511_34151, F511_29488, F511_34569, F511_04812, F511_28328, F511_30246, F511_44941, F511_04417, F511_38960, F511_21250, F511_21317, F511_23683, F511_15502, F511_10277, F511_39852, F511_09587, F511_30479, F511_31619, F511_20817, F511_33044, F511_33939, F511_41915, F511_33584, F511_34954,
F511_43346, F511_23035, F511_05270, F511_13330, F511_12419, F511_30237, F511_40440, F511_31542, F511_25468, F511_15483, F511_14224, F511_03572, F511_18226, F511_45558, F511_14570, F511_03749, F511_37134, F511_03410, F511_42810, F511_25425, F511_13689, F511_25465, F511_28532, F511_40095, F511_12976,
F511_31997, F511_15326, F511_37079, F511_23746, F511_38639, F511_30891, F511_14017, F511_43529, F511_04744, F511_07639, F511_41831, F511_42594, F511_24342, F511_13365, F511_21481, F511_20131, F511_12504, F511_17531, F511_15999, F511_28243, F511_20864, F511_39282, F511_04856, F511_14799, F511_22674,
F511_25347, F511_39633, F511_31899, F511_03315, F511_20618, F511_24947, F511_04793, F511_33618, F511_01530, F511_28221, F511_20311, F511_09856, F511_07980, F511_06132, F511_02322, F511_19411, F511_06396, F511_11000, F511_04835, F511_32493, F511_33689, F511_20666, F511_23638, F511_21461, F511_13181,
F511_02267, F511_16662, F511_32530, F511_25971, F511_11151, F511_33949, F511_13225, F511_05115, F511_02853, F511_34123, F511_00879, F511_31017, F511_39075, F511_44744, F511_18679, F511_37733, F511_20392, F511_05605, F511_29329, F511_10033, F511_02371, F511_33132, F511_04651, F511_09657, F511_00079,
F511_05772, F511_10278, F511_18810, F511_08832, F511_15411, F511_02851, F511_22650, F511_02820, F511_38251, F511_10289, F511_42863, F511_46386, F511_06007, F511_21233, F511_24526, F511_39549, F511_45814, F511_15861, F511_11933, F511_00968, F511_04051, F511_22624, F511_26493, F511_10782, F511_17681,
F511_07945, F511_36184, F511_43290, F511_12009, F511_07270, F511_43758, F511_08620, F511_43155, F511_01216, F511_21906, F511_25233, F511_06913, F511_18029, F511_06890, F511_23258, F511_35711, F511_21055, F511_13795, F511_29946, F511_45371, F511_11587, F511_10116, F511_43401, F511_30158, F511_30086,
F511_41661, F511_22480, F511_08098, F511_39111, F511_40880, F511_31471, F511_22937, F511_01858, F511_28426, F511_16442, F511_08193, F511_04932, F511_17192, F511_21579, F511_07096, F511_03538, F511_15648, F511_17072, F511_43948, F511_00280, F511_00185, F511_33295, F511_30374, F511_37068, F511_31594,
F511_07400, F511_17784, F511_18643, F511_10570, F511_21315, F511_32019, F511_07516, F511_26039, F511_31699, F511_21725, F511_25141, F511_39066, F511_08338, F511_35570, F511_15961, F511_19293, F511_03788, F511_05809, F511_07174, F511_32028, F511_31700, F511_21498, F511_44940, F511_05048, F511_00581,
F511_00866, F511_02666, F511_11698, F511_13370, F511_24916, F511_21715, F511_11631, F511_14631, F511_03016, F511_01743, F511_32725, F511_23839, F511_32120
